MapMan bin: Photosynthesis > photophosphorylation > photosystem II > photosynthetic acclimation > thylakoid grana stacking
Species: Sequoiadendron giganteum
Database: MapMan bin assignment (PLAZA 5.0)
Identifier: 1.1.1.5.4
Parent bin: Photosynthesis > photophosphorylation > photosystem II > photosynthetic acclimation
Child terms with annotated genes: Photosynthesis > photophosphorylation > photosystem II > photosynthetic acclimation > thylakoid grana stacking > regulatory factor (RIQ) (2); Photosynthesis > photophosphorylation > photosystem II > photosynthetic acclimation > thylakoid grana stacking > regulatory factor (CURT) (6)

Photosynthesis > photophosphorylation > photosystem II > photosynthetic acclimation > thylakoid grana stacking > regulatory factor (RIQ) (2):
SEGI_24937, SEGI_08112

Photosynthesis > photophosphorylation > photosystem II > photosynthetic acclimation > thylakoid grana stacking > regulatory factor (CURT) (6):
SEGI_00717, SEGI_03864, SEGI_18022, SEGI_09828, SEGI_19441, SEGI_17981
